CTP biosynthesis via de novo pathway in Ectopseudomonas guguanensis

Class: Pyrimidine metabolism. Proteins placed by automatic annotation (unreviewed entries).

Sub-pathway: UDP from UMP (UMPK route)
Step 1 of 1: UMP kinase (EC 2.7.4.22). Genes: pyrH (SAMN05216213_107185, A0A1H0WMY3)
  UMP + ATP = UDP + ADP [RHEA:24400]

Sub-pathway: CTP from UDP
Step 2 of 2: CTP synthase (glutamine hydrolyzing) (EC 6.3.4.2). Genes: SAMN05216213_101104 (A0A1H0JRZ8)
  UTP + L-glutamine + ATP + H2O = CTP + L-glutamate + ADP + phosphate + 2 H(+) [RHEA:26426]
Step 2 of 2: CTP synthase (glutamine hydrolyzing) (EC 6.3.4.2). Genes: pyrG (SAMN05216213_107201, A0A1H0WNN0)
  UTP + L-glutamine + ATP + H2O = CTP + L-glutamate + ADP + phosphate + 2 H(+) [RHEA:26426]
  L-glutamine + H2O = L-glutamate + NH4(+) [RHEA:15889]
  UTP + NH4(+) + ATP = CTP + ADP + phosphate + 2 H(+) [RHEA:16597]
